# Flagellar assembly - Candidatus Tenderia electrophaga
KEGG pathway tee02040
Organism: Candidatus Tenderia electrophaga (Prokaryotes > Bacteria > other Gammaproteobacteria > Tenderia)
Projected from a reference pathway through KEGG orthologs, so not all of it need apply to this organism.
Class: Cellular Processes > Cell motility

## Genes
Tel_05640: flagellar hook-basal body protein FliE [K02408]
Tel_05645: hypothetical protein [K02409]
Tel_05650: flagellar motor switch protein FliG [K02410]
Tel_05655: hypothetical protein [K02411]
fliI (Tel_05660): flagellar protein export ATPase FliI [K02412; EC 7.4.2.8]
Tel_05665: hypothetical protein [K02413]
Tel_05705: hypothetical protein [K02414]
Tel_05710: hypothetical protein [K02415]
Tel_14810: hypothetical protein [K02415]
Tel_05715: flagellar motor switch protein FliM [K02416]
Tel_05720: flagellar motor switch protein FliN [K02417]
Tel_05725: hypothetical protein [K02418]
Tel_05730: flagellar biosynthesis protein flip [K02419]
Tel_05735: flagellar biosynthetic protein FliQ [K02420]
Tel_05740: hypothetical protein [K02421]
Tel_05750: flagellar biosynthesis protein FlhA [K02400]
Tel_05745: flagellar biosynthetic protein FlhB [K02401]
Tel_05415: hypothetical protein [K02386]
flgB (Tel_05430): flagellar biosynthesis protein FlgB [K02387]
Tel_05435: flagellar basal-body rod protein FlgC [K02388]
Tel_05440: hypothetical protein [K02389]
Tel_05445: flagellar biosynthesis protein FlgE [K02390]
Tel_05450: flagellar biosynthesis protein FlgF [K02391]
flgG (Tel_05455): flagellar basal-body rod protein FlgG [K02392]
Tel_05460: hypothetical protein [K02393]
Tel_05465: flagellar biosynthesis protein FlgI [K02394]
Tel_05470: hypothetical protein [K02395]
Tel_05475: hypothetical protein [K02396]
Tel_05480: hypothetical protein [K02397]
Tel_05580: hypothetical protein [K02406]
Tel_05585: hypothetical protein [K02406]
Tel_05590: hypothetical protein [K02406]
Tel_05600: hypothetical protein [K02407]
Tel_05605: hypothetical protein [K02422]
Tel_05610: flagellar protein FliS [K02422]
Tel_05615: hypothetical protein [K02423]
motC (Tel_05790): flagellar motor protein [K02556]
Tel_15640: flagellar motor stator protein MotA [K02556]
Tel_15745: chemotaxis protein MotA [K02556]
Tel_15740: hypothetical protein [K02557]
Tel_05410: hypothetical protein [K02398]
Tel_05405: hypothetical protein [K02399]
Tel_02670: RNA polymerase subunit sigma-70 [K03086]
Tel_05625: AAA family ATPase [K10941]
Tel_11350: hypothetical protein [K02402]
Tel_00325: RNA polymerase sigma-54 factor [K03092]
Tel_05635: Fis family transcriptional regulator [K10943]
Tel_05765: hypothetical protein [K02405]
